# Amino sugar and nucleotide sugar metabolism - Cylindrospermopsis curvispora
KEGG pathway ccur00520
Organism: Cylindrospermopsis curvispora (Prokaryotes > Bacteria > Cyanobacteriota > Raphidiopsis)
Projected from a reference pathway through KEGG orthologs, so not all of it need apply to this organism.
Class: Metabolism > Glycan biosynthesis and metabolism

UDP-MurNAc biosynthesis, Fru-6P => UDP-MurNAc (module M00995, complete in this genome):
Step 1: D-Fructose 6-phosphate => D-Glucosamine 6-phosphate. L-Glutamine + D-Fructose 6-phosphate <=> L-Glutamate + D-Glucosamine 6-phosphate (R00768, EC 2.6.1.16). Catalysed by glutamine---fructose-6-phosphate transaminase (isomerizing): glmS (IAR63_03275).
Step 2: D-Glucosamine 6-phosphate <=> alpha-D-Glucosamine 1-phosphate. alpha-D-Glucosamine 1-phosphate <=> D-Glucosamine 6-phosphate (R02060, EC 5.4.2.10). Catalysed by phosphoglucosamine mutase: IAR63_15845.
Step 3: alpha-D-Glucosamine 1-phosphate => N-Acetyl-alpha-D-glucosamine 1-phosphate. Acetyl-CoA + alpha-D-Glucosamine 1-phosphate <=> CoA + N-Acetyl-alpha-D-glucosamine 1-phosphate (R05332, EC 2.3.1.157). Catalysed by bifunctional UDP-N-acetylglucosamine pyrophosphorylase / glucosamine-1-phosphate N-acetyltransferase: glmU (IAR63_09500).
Step 4: N-Acetyl-alpha-D-glucosamine 1-phosphate => UDP-N-acetyl-alpha-D-glucosamine. UTP + N-Acetyl-alpha-D-glucosamine 1-phosphate <=> Diphosphate + UDP-N-acetyl-alpha-D-glucosamine (R00416, EC 2.7.7.23). Catalysed by bifunctional UDP-N-acetylglucosamine pyrophosphorylase / glucosamine-1-phosphate N-acetyltransferase: glmU.
Step 5: UDP-N-acetyl-alpha-D-glucosamine => UDP-N-acetyl-3-(1-carboxyvinyl)-D-glucosamine. Phosphoenolpyruvate + UDP-N-acetyl-alpha-D-glucosamine <=> UDP-N-acetyl-3-(1-carboxyvinyl)-D-glucosamine + Orthophosphate (R00660, EC 2.5.1.7). Catalysed by UDP-N-acetylglucosamine 1-carboxyvinyltransferase: murA (IAR63_05155).
Step 6: UDP-N-acetyl-3-(1-carboxyvinyl)-D-glucosamine => UDP-N-acetylmuramate. UDP-N-acetylmuramate + NAD+ <=> UDP-N-acetyl-3-(1-carboxyvinyl)-D-glucosamine + NADH + H+ (R03191, EC 1.3.1.98). Catalysed by UDP-N-acetylmuramate dehydrogenase: murB (IAR63_07455). Alternatively: UDP-N-acetylmuramate + NADP+ <=> UDP-N-acetyl-3-(1-carboxyvinyl)-D-glucosamine + NADPH + H+ (R03192, EC 1.3.1.98). Catalysed by UDP-N-acetylmuramate dehydrogenase: murB.

GDP-Man biosynthesis, Fru-6P => GDP-Man (module M01000, complete in this genome):
Step 1: D-Fructose 6-phosphate <=> D-Mannose 6-phosphate. D-Mannose 6-phosphate <=> D-Fructose 6-phosphate (R00772, EC 5.3.1.8). Catalysed by mannose-6-phosphate isomerase: IAR63_15145.
Step 2: D-Mannose 6-phosphate <=> D-Mannose 1-phosphate (R01818, EC 5.4.2.8). Catalysed by mannose-1-phosphate guanylyltransferase / phosphomannomutase: IAR63_07395.
Step 3: D-Mannose 1-phosphate <=> GDP-mannose. GTP + D-Mannose 1-phosphate <=> Diphosphate + GDP-mannose (R00885, EC 2.7.7.13). Catalysed by mannose-1-phosphate guanylyltransferase: IAR63_08820; mannose-1-phosphate guanylyltransferase: IAR63_13070; mannose-1-phosphate guanylyltransferase / phosphomannomutase: IAR63_07395.

UDP-GlcA/GalA biosynthesis, UDP-Glc => UDP-GlcA => UDP-GalA (module M00999, complete in this genome):
Step 1: UDP-glucose => UDP-glucuronate. UDP-glucose + H2O + 2 NAD+ <=> UDP-glucuronate + 2 NADH + 2 H+ (R00286, EC 1.1.1.22). Catalysed by UDPglucose 6-dehydrogenase: IAR63_00470.
Step 2: UDP-glucuronate <=> UDP-D-galacturonate (R01385, EC 5.1.3.6). Catalysed by UDP-glucuronate 4-epimerase: IAR63_00585.

UDP-Galf biosynthesis, UDP-Glc => UDP-Galf (module M01004, complete in this genome):
Step 1: UDP-glucose <=> UDP-alpha-D-galactose (R00291, EC 5.1.3.2). Catalysed by UDP-glucose 4-epimerase: galE (IAR63_01945), galE (IAR63_16250).
Step 2: UDP-alpha-D-galactose <=> UDP-alpha-D-galactofuranose (R00505, EC 5.4.99.9). Catalysed by UDP-galactopyranose mutase: glf (IAR63_13895), glf (IAR63_16400).

UDP-Glc biosynthesis, Glc => UDP-Glc (module M00549, partly present):
Step 1: alpha-D-Glucose => alpha-D-Glucose 6-phosphate. ATP + alpha-D-Glucose <=> ADP + alpha-D-Glucose 6-phosphate (R01786, EC 2.7.1.2). Catalysed by glucokinase: IAR63_06350; glucokinase: IAR63_06080, IAR63_10995.
Step 2: alpha-D-Glucose 6-phosphate <=> D-Glucose 1-phosphate. Reaction R00959. No gene is listed for this step.
Step 3: D-Glucose 1-phosphate <=> UDP-glucose. UTP + D-Glucose 1-phosphate <=> Diphosphate + UDP-glucose (R00289, EC 2.7.7.9). Catalysed by UTP---glucose-1-phosphate uridylyltransferase: IAR63_08820.

Further reactions:
* 1,6-Anhydro-N-acetyl-beta-muramate => N-Acetylmuramic acid 6-phosphate. ATP + 1,6-Anhydro-N-acetyl-beta-muramate + H2O <=> ADP + N-Acetylmuramic acid 6-phosphate (R12755, EC 2.7.1.170). Catalysed by anhydro-N-acetylmuramic acid kinase: IAR63_16940.
* UDP-glucuronate => UDP-D-xylose. UDP-glucuronate <=> UDP-D-xylose + CO2 (R01384, EC 4.1.1.35). Catalysed by UDP-glucuronate decarboxylase: IAR63_00465.
* UDP-N-acetyl-alpha-D-glucosamine <=> UDP-N-acetyl-D-mannosamine (R00420, EC 5.1.3.14). Catalysed by UDP-N-acetylglucosamine 2-epimerase (non-hydrolysing): wecB (IAR63_06755).
* N-Acetyl-D-mannosamine 6-phosphate <=> N-Acetyl-D-glucosamine 6-phosphate. N-Acetyl-D-glucosamine 6-phosphate <=> N-Acetyl-D-mannosamine 6-phosphate (R02087, EC 5.1.3.9). Catalysed by N-acylglucosamine-6-phosphate 2-epimerase: IAR63_10235.
* N-Acetyl-D-glucosamine 6-phosphate => D-Glucosamine 6-phosphate. N-Acetyl-D-glucosamine 6-phosphate + H2O <=> D-Glucosamine 6-phosphate + Acetate (R02059, EC 3.5.1.25). Catalysed by N-acetylglucosamine-6-phosphate deacetylase: nagA (IAR63_15755).
* Chitobiose => N-Acetyl-D-glucosamine. Chitobiose + H2O <=> 2 N-Acetyl-D-glucosamine (R00022, EC 3.2.1.52). Catalysed by beta-N-acetylhexosaminidase: nagZ (IAR63_05375).
* N-Acetylmuramic acid 6-phosphate <=> N-Acetyl-D-glucosamine 6-phosphate. (R)-Lactate + N-Acetyl-D-glucosamine 6-phosphate <=> N-Acetylmuramic acid 6-phosphate + H2O (R08555, EC 4.2.1.126). Catalysed by N-acetylmuramic acid 6-phosphate etherase: murQ (IAR63_03300).
* alpha-D-Glucose 6-phosphate <=> beta-D-Fructose 6-phosphate (R02740, EC 5.3.1.9). Catalysed by glucose-6-phosphate isomerase: IAR63_01400.
* alpha-D-Glucose 6-phosphate <=> D-Fructose 6-phosphate (R13199, EC 5.3.1.9). Catalysed by glucose-6-phosphate isomerase: IAR63_01400.
* D-Glucose 1-phosphate <=> ADP-glucose. ATP + D-Glucose 1-phosphate <=> Diphosphate + ADP-glucose (R00948, EC 2.7.7.27). Catalysed by glucose-1-phosphate adenylyltransferase: IAR63_03070.
* D-Glucose 1-phosphate <=> CDP-glucose. CTP + D-Glucose 1-phosphate <=> Diphosphate + CDP-glucose (R00956, EC 2.7.7.33). Catalysed by glucose-1-phosphate cytidylyltransferase: rfbF (IAR63_00225), rfbF (IAR63_02175).
* D-Glucose 1-phosphate => dTDP-glucose. dTTP + D-Glucose 1-phosphate <=> Diphosphate + dTDP-glucose (R02328, EC 2.7.7.24). Catalysed by glucose-1-phosphate thymidylyltransferase: rfbA (IAR63_05505).
* UDP-glucose => UDP-6-sulfoquinovose. UDP-glucose + Sulfite <=> UDP-6-sulfoquinovose + H2O (R05775, EC 3.13.1.1). Catalysed by UDP-sulfoquinovose synthase: IAR63_14165.
* UDP-L-arabinose <=> UDP-L-arabinofuranose (R09009, EC 5.4.99.9). Catalysed by UDP-galactopyranose mutase: glf.
* D-Fructose => D-Fructose 6-phosphate. ATP + D-Fructose <=> ADP + D-Fructose 6-phosphate (R00760, EC 2.7.1.4). Catalysed by fructokinase: IAR63_00610.

Compounds on the reference map, across all species:
UDP-glucose; D-Glucose; UDP-N-acetyl-alpha-D-glucosamine; UDP-alpha-D-galactose; D-Fructose 6-phosphate; D-Fructose; GDP-mannose; D-Glucose 1-phosphate; N-Acetyl-D-glucosamine; D-Mannose; UDP-glucuronate; D-Xylose; UDP-D-xylose; D-Glucuronate; UDP-N-acetyl-D-galactosamine; D-Arabinose; L-Arabinose; alpha-D-Glucose; D-Mannose 6-phosphate; GDP-L-fucose; D-Glucosamine; D-Galacturonate; D-Glucosamine 6-phosphate; N-Acetyl-D-glucosamine 6-phosphate; GDP-glucose; alpha-D-Galactose 1-phosphate; Chitin; ADP-glucose; CDP-glucose; UDP-D-galacturonate; D-Mannose 1-phosphate; N-Acetyl-D-mannosamine; alpha-D-Glucose 6-phosphate; Pectin; Chitosan; dTDP-glucose; UDP-L-arabinose; GDP-D-mannuronate; alpha-D-Galactose; L-Fucose; UDP-N-acetylmuramate; N-Acetyl-D-galactosamine; UDP-N-acetyl-D-mannosamine; UDP-apiose; Chitobiose; D-Galactosamine; GDP-L-galactose; 1,4-beta-D-Xylan; Arabinan; N-Acetylmuramate; L-Fucose 1-phosphate; UDP-alpha-D-galactofuranose; alpha-D-Xylose 1-phosphate; beta-L-Arabinose 1-phosphate; 1-Phospho-alpha-D-galacturonate; N-Acetyl-D-mannosamine 6-phosphate; N-Acetyl-alpha-D-glucosamine 1-phosphate; UDP-N-acetyl-3-(1-carboxyvinyl)-D-glucosamine; D-Glucuronate 1-phosphate; D-Glucosaminide; alpha-D-Glucosamine 1-phosphate; N-Acetyl-D-galactosamine 6-phosphate; D-Galactosamine 6-phosphate; UDP-6-sulfoquinovose; GDP-L-gulose; alpha-D-Arabinopyranose 1-phosphate; N-Acetylmuramic acid 6-phosphate; GDP-D-arabinopyranose; N-Acetyl-alpha-D-galactosamine 1-phosphate; UDP-L-arabinofuranose; 1,6-Anhydro-N-acetyl-beta-muramate; N-Acetylmuramic acid alpha-1-phosphate; alpha-D-Galactosamine 1-phosphate

Modules complete in this genome:
* UDP-GlcNAc biosynthesis, prokaryotes, Fru-6P => UDP-GlcNAc (M00909)
* UDP-MurNAc biosynthesis, Fru-6P => UDP-MurNAc (M00995)
* UDP-GlcA/GalA biosynthesis, UDP-Glc => UDP-GlcA => UDP-GalA (M00999)
* UDP-Galf biosynthesis, UDP-Glc => UDP-Galf (M01004)
* GDP-Man biosynthesis, Fru-6P => GDP-Man (M01000)

Related pathways:
* Glycolysis / Gluconeogenesis; Pentose and glucuronate interconversions; Fructose and mannose metabolism; Galactose metabolism; Ascorbate and aldarate metabolism; Starch and sucrose metabolism; Streptomycin biosynthesis; Polyketide sugar unit biosynthesis; Acarbose and validamycin biosynthesis; Lipopolysaccharide biosynthesis; Biosynthesis of various nucleotide sugars; Peptidoglycan biosynthesis
